Organism: Polaribacter aestuariivivens. Proteins placed by automatic annotation (unreviewed entries).

Sub-pathway: UDP from UMP (UMPK route)
Step 1 of 1: UMP kinase (EC 2.7.4.22). Genes: pyrH (FDT66_08850, A0A5S3N3S3)
  UMP + ATP = UDP + ADP [RHEA:24400]

Sub-pathway: CTP from UDP
Step 2 of 2: CTP synthase (glutamine hydrolyzing) (EC 6.3.4.2). Genes: pyrG (FDT66_12740, A0A5S3N5W6)
  UTP + L-glutamine + ATP + H2O = CTP + L-glutamate + ADP + phosphate + 2 H(+) [RHEA:26426]
  L-glutamine + H2O = L-glutamate + NH4(+) [RHEA:15889]
  UTP + NH4(+) + ATP = CTP + ADP + phosphate + 2 H(+) [RHEA:16597]

Pathway: CTP biosynthesis via de novo pathway (pyrimidine metabolism) in Polaribacter aestuariivivens.
